Organism: Elaeis guineensis
Source: MapMan bin assignment (PLAZA 5.0)

Endomembrane system (29):
p5.00_sc00001_p0398, p5.00_sc00001_p0737, p5.00_sc00004_p0271, p5.00_sc00004_p0337, p5.00_sc00005_p0005, p5.00_sc00006_p0098, p5.00_sc00008_p0090, p5.00_sc00013_p0176, p5.00_sc00014_p0065, p5.00_sc00017_p0166, p5.00_sc00017_p0170, p5.00_sc00018_p0106, p5.00_sc00034_p0011, p5.00_sc00037_p0062, p5.00_sc00058_p0038, p5.00_sc00061_p0008, p5.00_sc00075_p0109, p5.00_sc00100_p0027, p5.00_sc00134_p0098, p5.00_sc00151_p0043, p5.00_sc00151_p0044, p5.00_sc00155_p0003, p5.00_sc00174_p0030, p5.00_sc00197_p0041, p5.00_sc00209_p0002,
p5.00_sc00209_p0003, p5.00_sc00209_p0004, p5.00_sc00289_p0002, p5.00_sc00738_p0002

Mitochondrion (14):
p5.00_sc00011_p0188 p5.00_sc00116_p0012 p5.00_sc00085_p0013 p5.00_sc00011_p0006 p5.00_sc00182_p0045 p5.00_sc00028_p0068 p5.00_sc00025_p0131 p5.00_sc00508_p0003 p5.00_sc00059_p0008 p5.00_sc00036_p0041 p5.00_sc00227_p0010 p5.00_sc00117_p0018 p5.00_sc00039_p0160 p5.00_sc00073_p0019

Plastid (12):
p5.00_sc00008_p0303 p5.00_sc00050_p0124 p5.00_sc00017_p0284 p5.00_sc00055_p0018 p5.00_sc00084_p0023 p5.00_sc02222_p0001 p5.00_sc00051_p0058 p5.00_sc00001_p0403 p5.00_sc00005_p0300 p5.00_sc00030_p0012 p5.00_sc00038_p0055 p5.00_sc00691_p0002

MapMan bin: Protein modification > targeting peptide maturation
Identifier: 18.11
Parent bin: Protein modification
Child terms with annotated genes: Protein modification > targeting peptide maturation > endomembrane system (29); Protein modification > targeting peptide maturation > mitochondrion (14); Protein modification > targeting peptide maturation > plastid (12)
